L-tryptophan biosynthesis in Conservatibacter flavescens

Class: Amino-acid biosynthesis. Proteins placed by automatic annotation (unreviewed entries).

Sub-pathway: L-tryptophan from chorismate
Step 1 of 5: anthranilate synthase (EC 4.1.3.27). Genes: CVP05_00910 (A0A2M8S5G5)
  chorismate + L-glutamine = anthranilate + pyruvate + L-glutamate + H(+) [RHEA:21732]
Step 2 of 5: anthranilate phosphoribosyltransferase (EC 2.4.2.18). Genes: trpD (CVP05_00895, A0A2M8S5H4)
  N-(5-phospho-beta-D-ribosyl)anthranilate + diphosphate = 5-phospho-alpha-D-ribose 1-diphosphate + anthranilate [RHEA:11768]
Step 4 of 5: indole-3-glycerol-phosphate synthase (EC 4.1.1.48); phosphoribosylanthranilate isomerase (EC 5.3.1.24). Genes: trpF (CVP05_00890, A0A2M8S5L6)
  1-(2-carboxyphenylamino)-1-deoxy-D-ribulose 5-phosphate + H(+) = (1S,2R)-1-C-(indol-3-yl)glycerol 3-phosphate + CO2 + H2O [RHEA:23476]
  N-(5-phospho-beta-D-ribosyl)anthranilate = 1-(2-carboxyphenylamino)-1-deoxy-D-ribulose 5-phosphate [RHEA:21540]
Step 5 of 5: tryptophan synthase (EC 4.2.1.20). Genes: trpA (CVP05_01310, A0A2M8S5P1), trpB (CVP05_01305, A0A2M8S5S1)
  (1S,2R)-1-C-(indol-3-yl)glycerol 3-phosphate + L-serine = D-glyceraldehyde 3-phosphate + L-tryptophan + H2O [RHEA:10532]
